Phytohormone action > jasmonic acid > perception and signal transduction
Utricularia gibba, MapMan bin assignment (PLAZA 5.0)

Identifier: 11.7.2
Parent bin: Phytohormone action > jasmonic acid
Child terms with annotated genes: Phytohormone action > jasmonic acid > perception and signal transduction > receptor complex (4)

Phytohormone action > jasmonic acid > perception and signal transduction > receptor complex (4):
unitig_699.g19258, unitig_8.g3539, unitig_578.g16404, unitig_0.g1626
